AALP_AA1G250900 targets
Arabis alpina, PlantRegMap

Method: promoter motif matches that lie in conserved elements or pass the FunTFBS conservation filter

Targets with a functional binding site (FunTFBS) (33):
AALP_AA1G041800 AALP_AA1G055000 AALP_AA1G088300 AALP_AA1G166500 AALP_AA1G219200 AALP_AA2G212900 AALP_AA2G250900 AALP_AA3G136100 AALP_AA3G197700 AALP_AA3G226100 AALP_AA3G293900 AALP_AA3G350200 AALP_AA4G049900 AALP_AA4G082700 AALP_AA4G102800 AALP_AA4G179900 AALP_AA5G081000 AALP_AA6G038500 AALP_AA6G124300 AALP_AA6G330300 AALP_AA6G353000 AALP_AA7G097900 AALP_AA7G131000 AALP_AA7G231100 AALP_AA8G024100
AALP_AA8G040500 AALP_AA8G088900 AALP_AA8G188200 AALP_AA8G216200 AALP_AA8G216300 AALP_AA8G328300 AALP_AA8G502200 AALP_AAs49824U000300

Targets with a motif in a conserved element (79):
AALP_AA3G179300, AALP_AA2G185600, AALP_AA7G078500, AALP_AA4G000800, AALP_AA3G074400, AALP_AA8G364100, AALP_AA7G014200, AALP_AA2G204200, AALP_AA8G219200, AALP_AA1G038500, AALP_AA5G045400, AALP_AA2G005600, AALP_AA7G202300, AALP_AA5G150400, AALP_AA5G211300, AALP_AA3G251800, AALP_AA4G184800, AALP_AA5G151100, AALP_AA8G114200, AALP_AA8G204900, AALP_AA5G281200, AALP_AA3G260600, AALP_AA4G043300, AALP_AA8G497200, AALP_AA8G016900,
AALP_AA5G040000, AALP_AA4G043400, AALP_AA6G213200, KATNA1, AALP_AA6G170800, AALP_AA1G349100, AALP_AA4G000500, AALP_AA6G242100, AALP_AA4G107200, AALP_AA5G281300, AALP_AA6G338800, AALP_AA3G374600, AALP_AA5G067300, AALP_AA1G312000, AALP_AA3G000600, AALP_AA1G064400, AALP_AA7G190700, AALP_AA4G265000, AALP_AA7G016300, AALP_AA5G072500, AALP_AA3G036600, AALP_AA8G140300, AALP_AA3G257700, AALP_AA5G040900, AALP_AA8G377200,
AALP_AA4G097800, AALP_AA7G234700, AALP_AA8G442400, AALP_AA8G192400, AALP_AA3G088900, AALP_AA5G042600, AALP_AA8G049200, AALP_AA8G337900, AALP_AA1G103000, AALP_AA5G130100, AALP_AA1G109400, AALP_AA8G475600, AALP_AA3G374700, AALP_AA4G144900, AALP_AA7G051600, AALP_AA2G046600, AALP_AA7G227900, AALP_AA2G089700, AALP_AA7G118400, AALP_AA8G006100, AALP_AA8G332800, AALP_AA2G094400, AALP_AA8G217300, AALP_AA1G045600, AALP_AA5G259500,
AALP_AA8G370000, AALP_AA3G008000, AALP_AA2G018600, AALP_AA4G118400
